# Xylene degradation - Pectobacterium aquaticum
KEGG pathway paqu00622
Organism: Pectobacterium aquaticum (Prokaryotes > Bacteria > Enterobacteria > Pectobacterium)
The steps and any description are KEGG's general ones. This genome's genes are matched to them by orthology.
Class: Metabolism > Xenobiotics biodegradation and metabolism

Reactions
4-Hydroxy-2-oxopentanoate => Pyruvate + Acetaldehyde. Acetaldehyde + Pyruvate <=> 4-Hydroxy-2-oxopentanoate (R00750, EC 4.1.3.39). Catalysed by 4-hydroxy 2-oxovalerate aldolase: DMB82_0020230.
2-Hydroxy-5-methyl-cis,cis-muconate <=> 2-Oxo-5-methyl-cis-muconate (R05389, EC 5.3.2.6). Catalysed by 4-oxalocrotonate tautomerase: pptA (DMB82_0010765), DMB82_0016520.
